Glyoxylate and dicarboxylate metabolism - Humulus lupulus (common hop)
KEGG pathway hlp00630
Organism: Humulus lupulus (common hop) (Eukaryotes > Plants > Eudicots > Hemp family)
Genes are placed on KEGG's reference pathway by orthology. The organism may not use every step.
Only part of this genome's gene assignments is listed here.
Class: Metabolism > Carbohydrate metabolism

Glyoxylate cycle (module M00012, complete in this genome)
1) Acetyl-CoA + Oxaloacetate <=> Citrate. Citrate + CoA <=> Acetyl-CoA + H2O + Oxaloacetate (R00351, EC 2.3.3.1). Catalysed by citrate synthase: 133817322.
2) Citrate <=> cis-Aconitate. Reaction R01325.
3) cis-Aconitate <=> Isocitrate. Reaction R01900.
4) Isocitrate => Glyoxylate. Isocitrate <=> Succinate + Glyoxylate (R00479, EC 4.1.3.1). Catalysed by isocitrate/methylisocitrate lyase: 133817597.
5) Acetyl-CoA + Glyoxylate <=> (S)-Malate. (S)-Malate + CoA <=> Acetyl-CoA + H2O + Glyoxylate (R00472, EC 2.3.3.9). Catalysed by malate synthase: 133781422.
6) (S)-Malate <=> Oxaloacetate. Reaction R00342.

Photorespiration (module M00532, partly present)
1) D-Ribulose 1,5-bisphosphate => 2-Phosphoglycolate + 3-Phospho-D-glycerate. D-Ribulose 1,5-bisphosphate + Oxygen <=> 3-Phospho-D-glycerate + 2-Phosphoglycolate (R03140, EC 4.1.1.39). Catalysed by ribulose-bisphosphate carboxylase large chain: 133832310.
2) 2-Phosphoglycolate => Glycolate. Reaction R01334.
3) Glycolate + Oxygen <=> Glyoxylate + Hydrogen peroxide. Reaction R00475.
4) Hydrogen peroxide => Oxygen. Reaction R00009.
5) From the product of step 3: Glyoxylate + L-Glutamate => 2-Oxoglutarate + Glycine. Glycine + 2-Oxoglutarate <=> Glyoxylate + L-Glutamate (R00372, EC 2.6.1.44). Catalysed by alanine-glyoxylate transaminase / serine-glyoxylate transaminase / serine-pyruvate transaminase: 133788703.
  Alternative to step 5: Glyoxylate => Glycine. L-Alanine + Glyoxylate <=> Pyruvate + Glycine (R00369, EC 2.6.1.44). Catalysed by alanine-glyoxylate transaminase / serine-glyoxylate transaminase / serine-pyruvate transaminase: 133788703.
6) Glycine => L-Serine. Reaction R00945.
7) L-Serine + Glyoxylate <=> Hydroxypyruvate + Glycine (R00588, EC 2.6.1.45). Catalysed by alanine-glyoxylate transaminase / serine-glyoxylate transaminase / serine-pyruvate transaminase: 133788703.
8) Hydroxypyruvate => D-Glycerate. D-Glycerate + NAD+ <=> Hydroxypyruvate + NADH + H+ (R01388, EC 1.1.1.29). Catalysed by glycerate dehydrogenase: 133788274. Alternatively: D-Glycerate + NADP+ <=> Hydroxypyruvate + NADPH + H+ (R01392, EC 1.1.1.79). Catalysed by glyoxylate/succinic semialdehyde reductase: 133794479, 133794482.
9) D-Glycerate => 3-Phospho-D-glycerate. ATP + D-Glycerate <=> ADP + 3-Phospho-D-glycerate (R01514, EC 2.7.1.31). Catalysed by D-glycerate 3-kinase: 133796160.
10) From the product of step 7: Glycine => Ammonia. Glycine + Tetrahydrofolate + NAD+ <=> 5,10-Methylenetetrahydrofolate + Ammonia + CO2 + NADH + H+ (R01221, EC 1.4.1.27). Catalysed by glycine cleavage system T protein (aminomethyltransferase): 133794895.

Further reactions
  Oxalate => Oxalyl-CoA. ATP + Oxalate + CoA <=> AMP + Diphosphate + Oxalyl-CoA (R01558, EC 6.2.1.8). Catalysed by oxalate---CoA ligase: 133778387.
  Glycolate <=> Glyoxylate. Glycolate + NADP+ <=> Glyoxylate + NADPH + H+ (R00465, EC 1.1.1.79). Catalysed by glyoxylate/succinic semialdehyde reductase: 133794479, 133794482.
  Glycolate <=> Glyoxylate. Glycolate + NAD+ <=> Glyoxylate + NADH + H+ (R00717, EC 1.1.1.29). Catalysed by glycerate dehydrogenase: 133788274.
  L-Glutamine + 2-Oxoglutarate => L-Glutamate. 2 L-Glutamate + 2 Oxidized ferredoxin <=> L-Glutamine + 2-Oxoglutarate + 2 Reduced ferredoxin + 2 H+ (R00021, EC 1.4.7.1). Catalysed by glutamate synthase (ferredoxin): 133823332.
  Acetate => Acetyl-CoA. ATP + Acetate + CoA <=> AMP + Diphosphate + Acetyl-CoA (R00235, EC 6.2.1.1). Catalysed by acetate/butyrate---CoA ligase: 133819510.
  N-Formylderivatives => Formate. Formamide + H2O <=> Formate + Ammonia (R00524, EC 3.5.1.49). Catalysed by formamidase: 133808083, 133812656.
  N-Formylderivatives => Formate. 10-Formyltetrahydrofolate + H2O <=> Formate + Tetrahydrofolate (R00944, EC 3.5.1.10). Catalysed by formyltetrahydrofolate deformylase: 133778151.

Modules complete in this genome
  Glyoxylate cycle (M00012)
